Organism: Arachis ipaensis

Inferred computationally, by protein orthology, from the curated rice pathway; names of forms and residue numbers follow that pathway's proteins.

Steps in order:

1. Formation of Okazaki fragments
Equation: Processive complex => Processive complex:Okazaki fragment
Compartment: nucleoplasm
Catalysed by: DNA polymerase delta tetramer, DNA-directed DNA polymerase activity (EC 2.7.7.7)
Where:
  Processive complex = complex of DNA polymerase delta tetramer, RNA primer:DNA primer:origin duplex:PCNA homotrimer
  DNA polymerase delta tetramer = complex of Araip.37CVJ, Araip.EG0JS, Ghost homologue of POLD3, Ghost homologue of POLD4
  RNA primer:DNA primer:origin duplex:PCNA homotrimer = complex of RNA primer:origin duplex:DNA primer, PCNA homotrimer
  RNA primer:origin duplex:DNA primer = complex of DNA primer, RNA primer:origin duplex:DNA polymerase alpha:primase complex
  RNA primer:origin duplex:DNA polymerase alpha:primase complex = complex of RNA primer, origin of replication, DNA polymerase alpha:primase
  DNA polymerase alpha:primase = complex of Araip.GZK3F, Ghost homologue of POLA2, Ghost homologue of POLA3, Ghost homologue of POLA4
  PCNA homotrimer = complex of 3 Homologues of PCNA
  Homologues of PCNA = any of Araip.9J07S, Araip.5NM7A
  Processive complex:Okazaki fragment = complex of Processive complex, Okazaki fragment
Follows, from another pathway: Formation of Processive complex
Next: step 2

2. Formation of Flap intermediate
Equation: Processive complex:Okazaki fragment => Processive complex:Okazaki fragment:Flap
Compartment: nucleoplasm
Where:
  Processive complex:Okazaki fragment:Flap = complex of Processive complex:Okazaki fragment, Flap
Next: step 3

3. Binding of RPA to the Flap
Equation: RPA-C + Processive complex:Okazaki fragment:Flap => Processive complex:Okazaki fragment:Flap:RPA heterotrimer
Compartment: nucleoplasm
Where:
  RPA-C = complex of Homologues of RPA3, Homologues of RPA1C, Ghost homologue of RPA2C
  Homologues of RPA3 = any of Araip.F90HQ, Araip.H4E0W
  Homologues of RPA1C = any of Araip.2A6VZ, Araip.CER5U
  Processive complex:Okazaki fragment:Flap:RPA heterotrimer = complex of Processive complex:Okazaki fragment:Flap, RPA-C

Members (9): Araip.2A6VZ, Araip.37CVJ, Araip.5NM7A, Araip.9J07S, Araip.CER5U, Araip.EG0JS, Araip.F90HQ, Araip.GZK3F, Araip.H4E0W

Pathway: Lagging strand synthesis
Plant Reactome R-AIP-9675885

Parent pathway: DNA strand Elongation